Organism: Eutrema salsugineum
Source: PlantRegMap
Method: promoter scan with the factor's binding motif, no further support

Genes with the motif in their promoter (210):
Thhalv10010279m.g, Thhalv10008640m.g, Thhalv10023292m.g, Thhalv10023453m.g, Thhalv10002568m.g, Thhalv10015142m.g, Thhalv10018739m.g, Thhalv10016954m.g, Thhalv10007700m.g, Thhalv10004148m.g, Thhalv10011240m.g, Thhalv10014242m.g, Thhalv10026831m.g, Thhalv10002924m.g, Thhalv10025693m.g, Thhalv10023854m.g, Thhalv10019316m.g, Thhalv10008738m.g, Thhalv10010036m.g, Thhalv10013508m.g, Thhalv10002981m.g, Thhalv10028905m.g, Thhalv10017581m.g, Thhalv10007651m.g, Thhalv10006026m.g,
Thhalv10009675m.g, Thhalv10015452m.g, Thhalv10027123m.g, Thhalv10017630m.g, Thhalv10014586m.g, Thhalv10025824m.g, Thhalv10017703m.g, Thhalv10007728m.g, Thhalv10012251m.g, Thhalv10014664m.g, Thhalv10007474m.g, Thhalv10015777m.g, Thhalv10015066m.g, Thhalv10011628m.g, Thhalv10018284m.g, Thhalv10016050m.g, Thhalv10024129m.g, Thhalv10017635m.g, Thhalv10004294m.g, Thhalv10005960m.g, Thhalv10022021m.g, Thhalv10002830m.g, Thhalv10021924m.g, Thhalv10023422m.g, Thhalv10026705m.g,
Thhalv10027442m.g, Thhalv10025802m.g, Thhalv10002461m.g, Thhalv10002249m.g, Thhalv10014558m.g, Thhalv10020683m.g, Thhalv10003206m.g, Thhalv10001410m.g, Thhalv10000384m.g, Thhalv10002796m.g, Thhalv10027674m.g, Thhalv10004137m.g, Thhalv10024374m.g, Thhalv10016125m.g, Thhalv10025933m.g, Thhalv10010458m.g, Thhalv10028881m.g, Thhalv10003505m.g, Thhalv10002235m.g, Thhalv10003181m.g, Thhalv10001766m.g, Thhalv10001270m.g, Thhalv10026078m.g, Thhalv10001133m.g, Thhalv10027184m.g,
Thhalv10022043m.g, Thhalv10015499m.g, Thhalv10010603m.g, Thhalv10004936m.g, Thhalv10017613m.g, Thhalv10009619m.g, Thhalv10016219m.g, Thhalv10020051m.g, Thhalv10028498m.g, Thhalv10012835m.g, Thhalv10023657m.g, Thhalv10002869m.g, Thhalv10009905m.g, Thhalv10011601m.g, Thhalv10011780m.g, Thhalv10008348m.g, Thhalv10029113m.g, Thhalv10023811m.g, Thhalv10012445m.g, Thhalv10008229m.g, Thhalv10025074m.g, Thhalv10015879m.g, Thhalv10018462m.g, Thhalv10001714m.g, Thhalv10019183m.g,
Thhalv10021984m.g, Thhalv10027494m.g, Thhalv10007071m.g, Thhalv10001711m.g, Thhalv10001544m.g, Thhalv10024722m.g, Thhalv10008485m.g, Thhalv10006996m.g, Thhalv10020817m.g, Thhalv10014574m.g, Thhalv10004655m.g, Thhalv10026873m.g, Thhalv10021949m.g, Thhalv10019478m.g, Thhalv10005332m.g, Thhalv10002501m.g, Thhalv10022941m.g, Thhalv10017228m.g, Thhalv10023267m.g, Thhalv10002761m.g, Thhalv10010457m.g, Thhalv10022771m.g, Thhalv10019112m.g, Thhalv10018445m.g, Thhalv10028216m.g,
Thhalv10018340m.g, Thhalv10015574m.g, Thhalv10024544m.g, Thhalv10017756m.g, Thhalv10024533m.g, Thhalv10023500m.g, Thhalv10029327m.g, Thhalv10000476m.g, Thhalv10013168m.g, Thhalv10027431m.g, Thhalv10005215m.g, Thhalv10001197m.g, Thhalv10025750m.g, Thhalv10002385m.g, Thhalv10027479m.g, Thhalv10008308m.g, Thhalv10006296m.g, Thhalv10009808m.g, Thhalv10018064m.g, Thhalv10023707m.g, Thhalv10021594m.g, Thhalv10027364m.g, Thhalv10023076m.g, Thhalv10016632m.g, Thhalv10008749m.g,
Thhalv10017529m.g, Thhalv10002932m.g, Thhalv10011324m.g, Thhalv10003270m.g, Thhalv10028861m.g, Thhalv10010965m.g, Thhalv10017953m.g, Thhalv10028105m.g, Thhalv10026609m.g, Thhalv10025225m.g, Thhalv10018213m.g, Thhalv10007495m.g, Thhalv10015326m.g, Thhalv10001908m.g, Thhalv10015427m.g, Thhalv10029448m.g, Thhalv10001643m.g, Thhalv10027583m.g, Thhalv10026154m.g, Thhalv10026540m.g, Thhalv10029435m.g, Thhalv10004290m.g, Thhalv10009837m.g, Thhalv10017088m.g, Thhalv10026389m.g,
Thhalv10009612m.g, Thhalv10005053m.g, Thhalv10010545m.g, Thhalv10029163m.g, Thhalv10005862m.g, Thhalv10007804m.g, Thhalv10018815m.g, Thhalv10016811m.g, Thhalv10021080m.g, Thhalv10019264m.g, Thhalv10012467m.g, Thhalv10011861m.g, Thhalv10006784m.g, Thhalv10009222m.g, Thhalv10020155m.g, Thhalv10004662m.g, Thhalv10004907m.g, Thhalv10007279m.g, Thhalv10025969m.g, Thhalv10017997m.g, Thhalv10026552m.g, Thhalv10025919m.g, Thhalv10016888m.g, Thhalv10000568m.g, Thhalv10007713m.g,
Thhalv10010975m.g, Thhalv10011840m.g, Thhalv10013163m.g, Thhalv10001478m.g, Thhalv10023573m.g, Thhalv10019591m.g, Thhalv10014382m.g, Thhalv10027178m.g, Thhalv10017861m.g, Thhalv10019164m.g

Regulon: Thhalv10014125m.g targets
